Pathway: Folate biosynthesis - Bordetella pertussis 137
KEGG pathway bpeu00790
Organism: Bordetella pertussis 137 (Prokaryotes > Bacteria > Betaproteobacteria > Bordetella)
Projected from a reference pathway through KEGG orthologs, so not all of it need apply to this organism.
Class: Metabolism > Metabolism of cofactors and vitamins

## PreQ1 biosynthesis, GTP => 7-Aminomethyl-7-deazaguanine (module M00988, complete in this genome)
1) GTP => Formamidopyrimidine nucleoside triphosphate. GTP + H2O <=> Formamidopyrimidine nucleoside triphosphate (R00428, EC 3.5.4.16). Catalysed by GTP cyclohydrolase IB: Q425_25810.
2) Formamidopyrimidine nucleoside triphosphate => 2,5-Diaminopyrimidine nucleoside triphosphate. Formamidopyrimidine nucleoside triphosphate + H2O <=> 2,5-Diaminopyrimidine nucleoside triphosphate + Formate (R05046, EC 3.5.4.16). Catalysed by GTP cyclohydrolase IB: Q425_25810.
3) 2,5-Diaminopyrimidine nucleoside triphosphate <=> 2,5-Diamino-6-(5'-triphosphoryl-3',4'-trihydroxy-2'-oxopentyl)-amino-4-oxopyrimidine (R05048, EC 3.5.4.16). Catalysed by GTP cyclohydrolase IB: Q425_25810.
4) 2,5-Diamino-6-(5'-triphosphoryl-3',4'-trihydroxy-2'-oxopentyl)-amino-4-oxopyrimidine => 7,8-Dihydroneopterin 3'-triphosphate. 7,8-Dihydroneopterin 3'-triphosphate + H2O <=> 2,5-Diamino-6-(5'-triphosphoryl-3',4'-trihydroxy-2'-oxopentyl)-amino-4-oxopyrimidine (R04639, EC 3.5.4.16). Catalysed by GTP cyclohydrolase IB: Q425_25810.
5) 7,8-Dihydroneopterin 3'-triphosphate => 6-Carboxy-5,6,7,8-tetrahydropterin. 7,8-Dihydroneopterin 3'-triphosphate + H2O <=> 6-Carboxy-5,6,7,8-tetrahydropterin + Acetaldehyde + Triphosphate (R09959, EC 4.1.2.50). Catalysed by 6-pyruvoyltetrahydropterin/6-carboxytetrahydropterin synthase: Q425_11730.
6) 6-Carboxy-5,6,7,8-tetrahydropterin => 7-Carboxy-7-carbaguanine. 6-Carboxy-5,6,7,8-tetrahydropterin <=> 7-Carboxy-7-carbaguanine + Ammonia (R10002, EC 4.3.99.3). Catalysed by 7-carboxy-7-deazaguanine synthase: Q425_11740.
7) 7-Carboxy-7-carbaguanine => 7-Cyano-7-carbaguanine. 2 ATP + Ammonia + 7-Carboxy-7-carbaguanine <=> 2 AMP + 2 Diphosphate + 7-Cyano-7-carbaguanine (R09978, EC 6.3.4.20). Catalysed by 7-cyano-7-deazaguanine synthase: Q425_38970.
8) 7-Cyano-7-carbaguanine => 7-Aminomethyl-7-carbaguanine. 7-Aminomethyl-7-carbaguanine + 2 NADP+ <=> 7-Cyano-7-carbaguanine + 2 NADPH + 2 H+ (R07605, EC 1.7.1.13). Catalysed by 7-cyano-7-deazaguanine reductase: queF (Q425_29660).

## Molybdenum cofactor biosynthesis, GTP => molybdenum cofactor (module M00880, complete in this genome)
1) GTP => (8S)-3',8-Cyclo-7,8-dihydroguanosine 5'-triphosphate. GTP + S-Adenosyl-L-methionine + Reduced acceptor <=> (8S)-3',8-Cyclo-7,8-dihydroguanosine 5'-triphosphate + 5'-Deoxyadenosine + L-Methionine + Acceptor (R09394, EC 4.1.99.22). Catalysed by GTP 3',8-cyclase: moaA (Q425_26520).
2) (8S)-3',8-Cyclo-7,8-dihydroguanosine 5'-triphosphate => Precursor Z. (8S)-3',8-Cyclo-7,8-dihydroguanosine 5'-triphosphate + H2O <=> Precursor Z + Diphosphate (R11372, EC 4.6.1.17). Catalysed by cyclic pyranopterin monophosphate synthase: moaC (Q425_26570).
3) Precursor Z => Molybdopterin. Precursor Z + 2 Thiocarboxy-[sulfur-carrier protein] <=> Molybdopterin + 2 Sulfur-carrier protein (R09395, EC 2.8.1.12). Catalysed by molybdopterin synthase catalytic subunit: moaE (Q425_26550).
4) Molybdopterin => Adenylated molybdopterin. ATP + Molybdopterin <=> Diphosphate + Adenylated molybdopterin (R09726, EC 2.7.7.75). Catalysed by molybdopterin adenylyltransferase: moaB (Q425_26540).
5) Adenylated molybdopterin => Molybdoenzyme molybdenum cofactor. Adenylated molybdopterin + Molybdate <=> Molybdoenzyme molybdenum cofactor + AMP + H2O (R09735, EC 2.10.1.1). Catalysed by molybdopterin molybdotransferase: moeA (Q425_13310), moeA (Q425_26530).

## Tetrahydrofolate biosynthesis, GTP => THF (module M00126, partly present)
1) GTP => Formamidopyrimidine nucleoside triphosphate. Reaction R00428 (Q425_25810), as in step 1 of module M00988.
2) Formamidopyrimidine nucleoside triphosphate => 2,5-Diaminopyrimidine nucleoside triphosphate. Reaction R05046 (Q425_25810), as in step 2 of module M00988.
3) 2,5-Diaminopyrimidine nucleoside triphosphate => 2,5-Diamino-6-(5'-triphosphoryl-3',4'-trihydroxy-2'-oxopentyl)-amino-4-oxopyrimidine. Reaction R05048 (Q425_25810), as in step 3 of module M00988.
4) 2,5-Diamino-6-(5'-triphosphoryl-3',4'-trihydroxy-2'-oxopentyl)-amino-4-oxopyrimidine => 7,8-Dihydroneopterin 3'-triphosphate. Reaction R04639 (Q425_25810), as in step 4 of module M00988.
5) 7,8-Dihydroneopterin 3'-triphosphate => Dihydroneopterin phosphate. Reaction R04638. No gene is listed for this step.
6) Dihydroneopterin phosphate => 7,8-Dihydroneopterin. Reaction R04621. No gene is listed for this step.
7) 7,8-Dihydroneopterin => 6-(Hydroxymethyl)-7,8-dihydropterin. 7,8-Dihydroneopterin <=> Glycolaldehyde + 6-(Hydroxymethyl)-7,8-dihydropterin (R03504, EC 4.1.2.25). Catalysed by 7,8-dihydroneopterin aldolase/epimerase/oxygenase: folB (Q425_32520).
8) 6-(Hydroxymethyl)-7,8-dihydropterin => 6-Hydroxymethyl-7,8-dihydropterin diphosphate. ATP + 6-(Hydroxymethyl)-7,8-dihydropterin <=> AMP + 6-Hydroxymethyl-7,8-dihydropterin diphosphate (R03503, EC 2.7.6.3). Catalysed by 2-amino-4-hydroxy-6-hydroxymethyldihydropteridine diphosphokinase: folK (Q425_36880).
9) From the product of step 7: 6-(Hydroxymethyl)-7,8-dihydropterin => Dihydropteroate. 6-(Hydroxymethyl)-7,8-dihydropterin + 4-Aminobenzoate <=> Dihydropteroate + H2O (R03066, EC 2.5.1.15). Catalysed by dihydropteroate synthase: folP (Q425_10090).
10) From the product of step 8: 6-Hydroxymethyl-7,8-dihydropterin diphosphate => Dihydropteroate. 6-Hydroxymethyl-7,8-dihydropterin diphosphate + 4-Aminobenzoate <=> Diphosphate + Dihydropteroate (R03067, EC 2.5.1.15). Catalysed by dihydropteroate synthase: folP.
11) Dihydropteroate => Dihydrofolate. ATP + Dihydropteroate + L-Glutamate <=> ADP + Orthophosphate + Dihydrofolate (R02237, EC 6.3.2.12, 6.3.2.17). Catalysed by dihydrofolate synthase / folylpolyglutamate synthase: folC (Q425_12770).
12) Dihydrofolate <=> Tetrahydrofolate. Tetrahydrofolate + NAD+ <=> Dihydrofolate + NADH + H+ (R00936, EC 1.5.1.3). Catalysed by dihydrofolate reductase: folA (Q425_31330). Alternatively: Tetrahydrofolate + NADP+ <=> Dihydrofolate + NADPH + H+ (R00939, EC 1.5.1.3). Catalysed by dihydrofolate reductase: folA.

## Further reactions
  GTP => 2,5-Diamino-6-(5-phospho-D-ribosylamino)pyrimidin-4(3H)-one. GTP + 4 H2O <=> Formate + 2,5-Diamino-6-(5-phospho-D-ribosylamino)pyrimidin-4(3H)-one + 2 Orthophosphate (R00425, EC 3.5.4.25). Catalysed by 3,4-dihydroxy 2-butanone 4-phosphate synthase / GTP cyclohydrolase II: ribB (Q425_6180).
  7,8-Dihydroneopterin 3'-triphosphate => 6-Pyruvoyltetrahydropterin. 7,8-Dihydroneopterin 3'-triphosphate <=> 6-Pyruvoyltetrahydropterin + Triphosphate (R04286, EC 4.2.3.12). Catalysed by 6-pyruvoyltetrahydropterin/6-carboxytetrahydropterin synthase: Q425_11730.
  7,8-Dihydroneopterin => 7,8-Dihydroxanthopterin. 7,8-Dihydroneopterin + Oxygen <=> 7,8-Dihydroxanthopterin + Formate + Glycolaldehyde (R11037, EC 1.13.11.81). Catalysed by 7,8-dihydroneopterin aldolase/epimerase/oxygenase: folB.
  7,8-Dihydroneopterin <=> 7,8-Dihydromonapterin (R11073, EC 5.1.99.8). Catalysed by 7,8-dihydroneopterin aldolase/epimerase/oxygenase: folB.
  Dihydrofolate <=> Folate. Dihydrofolate + NAD+ <=> Folate + NADH + H+ (R02235, EC 1.5.1.3). Catalysed by dihydrofolate reductase: folA.
  Folate => Tetrahydrofolate. Tetrahydrofolate + 2 NAD+ <=> Folate + 2 NADH + 2 H+ (R00937, EC 1.5.1.3). Catalysed by dihydrofolate reductase: folA.
  Tetrahydrofolate <=> THF-L-glutamate. ATP + Tetrahydrofolate + L-Glutamate <=> ADP + Orthophosphate + THF-L-glutamate (R00942, EC 6.3.2.17). Catalysed by dihydrofolate synthase / folylpolyglutamate synthase: folC.
  Folate => Tetrahydrofolate. Tetrahydrofolate + 2 NADP+ <=> Folate + 2 NADPH + 2 H+ (R00940, EC 1.5.1.3). Catalysed by dihydrofolate reductase: folA.
  Dihydrofolate <=> Folate. Dihydrofolate + NADP+ <=> Folate + NADPH + H+ (R02236, EC 1.5.1.3). Catalysed by dihydrofolate reductase: folA.
  4a-Hydroxytetrahydrobiopterin => Dihydrobiopterin. 4a-Hydroxytetrahydrobiopterin <=> Dihydrobiopterin + H2O (R04734, EC 4.2.1.96). Catalysed by 4a-hydroxytetrahydrobiopterin dehydratase: phhB (Q425_33040).
  7,8-Dihydrobiopterin => Tetrahydrobiopterin. Tetrahydrobiopterin + NADP+ <=> 7,8-Dihydrobiopterin + NADPH + H+ (R11765, EC 1.5.1.3). Catalysed by dihydrofolate reductase: folA.
  Molybdoenzyme molybdenum cofactor => Guanylyl molybdenum cofactor. Molybdoenzyme molybdenum cofactor + GTP <=> Guanylyl molybdenum cofactor + Diphosphate (R11581, EC 2.7.7.77). Catalysed by molybdenum cofactor guanylyltransferase: mobA (Q425_13320).
  Molybdoenzyme molybdenum cofactor => Cytidylyl molybdenum cofactor. Molybdoenzyme molybdenum cofactor + CTP <=> Cytidylyl molybdenum cofactor + Diphosphate (R11582, EC 2.7.7.76). Catalysed by molybdenum cofactor cytidylyltransferase: Q425_35720.
  Chorismate => 4-Amino-4-deoxychorismate. Chorismate + L-Glutamine <=> 4-Amino-4-deoxychorismate + L-Glutamate (R01716, EC 2.6.1.85). Catalysed by para-aminobenzoate synthetase component I: Q425_32210.
  4-Amino-4-deoxychorismate => 4-Aminobenzoate. 4-Amino-4-deoxychorismate <=> 4-Aminobenzoate + Pyruvate (R05553, EC 4.1.3.38). Catalysed by 4-amino-4-deoxychorismate lyase: Q425_32220.
  THF-polyglutamate <=> THF-polyglutamate. ATP + THF-polyglutamate(n) + L-Glutamate <=> ADP + Orthophosphate + THF-polyglutamate(n+1) (R04241, EC 6.3.2.17). Catalysed by dihydrofolate synthase / folylpolyglutamate synthase: folC.

## Modules complete in this genome
  Molybdenum cofactor biosynthesis, GTP => molybdenum cofactor (M00880)
  PreQ1 biosynthesis, GTP => 7-Aminomethyl-7-deazaguanine (M00988)
